One subsystem of Gut microbiome atlas model msp_0552, a genome-scale metabolic model of unclassified Oscillospiraceae (metagenomic species pangenome msp_0552): 3 reactions.
The model file names no subsystems; reactions are grouped by the subsystem or pathway that their identifiers have in BiGG, VMH, KEGG or MetaCyc, so a group may be only a fragment of its pathway.

reaction | equation | compartment | EC | gene rule | PMID
3'-Phospho-5'-adenylyl sulfate 3'(2')-phosphohydrolase | H2O + 3-phosphoadenylylsulfate -> Phosphate + H+ + APS | cytosol | 3.1.3.7 | - | -
Sulfite:oxygen oxidoreductase | H2O + O2 + Sulfite -> H2O2 + Sulfate + H+ | cytosol | 1.8.3.1 | - | -
hydrogen-sulfide:NADP+ oxidoreductase | 3 NADPH + 4 H+ + Sulfite -> 3 H2O + 3 NADP + H2S | cytosol | 1.8.1.2, 1.8.2.2 | - | -

Subsystem: Sulfur metabolism